Organism: Rheinheimera mesophila. Proteins placed by automatic annotation (unreviewed entries).

Sub-pathway: lipid IV(A) from (3R)-3-hydroxytetradecanoyl-[acyl-carrier-protein] and UDP-N-acetyl-alpha-D-glucosamine
Step 1 of 6: acyl-[acyl-carrier-protein]--UDP-N-acetylglucosamine O-acyltransferase (EC 2.3.1.129). Genes: lpxA (EIK76_04560, A0A3P3QSD2)
  a (3R)-hydroxyacyl-[ACP] + UDP-N-acetyl-alpha-D-glucosamine = a UDP-3-O-[(3R)-3-hydroxyacyl]-N-acetyl-alpha-D-glucosamine + holo-[ACP] [RHEA:67812]
Step 2 of 6: UDP-3-O-acyl-N-acetylglucosamine deacetylase (EC 3.5.1.108). Genes: lpxC (EIK76_10440, A0A3P3QLC9)
  a UDP-3-O-[(3R)-3-hydroxyacyl]-N-acetyl-alpha-D-glucosamine + H2O = a UDP-3-O-[(3R)-3-hydroxyacyl]-alpha-D-glucosamine + acetate [RHEA:67816]
Step 4 of 6: UDP-2,3-diacylglucosamine diphosphatase (EC 3.6.1.54). Genes: lpxH (EIK76_14395, A0A3P3QEU1)
  UDP-2-N,3-O-bis[(3R)-3-hydroxytetradecanoyl]-alpha-D-glucosamine + H2O = 2-N,3-O-bis[(3R)-3-hydroxytetradecanoyl]-alpha-D-glucosaminyl 1-phosphate + UMP + 2 H(+) [RHEA:25213]
Step 6 of 6: tetraacyldisaccharide 4'-kinase (EC 2.7.1.130). Genes: lpxK (EIK76_02215, A0A3P3QNW1)
  a lipid A disaccharide + ATP = a lipid IVA + ADP + H(+) [RHEA:67840]

Pathway: lipid IV(A) biosynthesis (glycolipid biosynthesis) in Rheinheimera mesophila.
